DNA replication in Thiobacillus denitrificans

Class: Genetic information processing. Proteins placed by automatic annotation (unreviewed entries).

Member: ribonucleoside-diphosphate reductase (EC 1.17.4.1). Genes: ABW22_02830 (A0A106BUP4), ABW22_02825 (A0A106BV33)
  a 2'-deoxyribonucleoside 5'-diphosphate + [thioredoxin]-disulfide + H2O = a ribonucleoside 5'-diphosphate + [thioredoxin]-dithiol [RHEA:23252]
